Glycolate biosynthesis in Pseudescherichia vulneris NBRC 102420

Class: Organic acid metabolism. Proteins placed by automatic annotation (unreviewed entries).

Sub-pathway: glycolate from 2-phosphoglycolate
Step 1 of 1: phosphoglycolate phosphatase (EC 3.1.3.18). Genes: gph (EV102420_16_00440, A0A090V351)
  2-phosphoglycolate + H2O = glycolate + phosphate [RHEA:14369]
